myo-inositol biosynthesis

Organism: Brachypodium distachyon
Source: BrachyCyc Gramene table (computationally predicted pathway/genome database)

Identifier: PWY-2301
Pathway class: Cyclitol Biosynthesis
Evidence in the reference record: computational

Summary (from the reference record of this pathway):
Inositol is the generic name for 1,2,3,4,5,6-cyclohexanehexol. Epimerization of the six hydroxyl groups results in nine stereoisomers. myo-Inositol is the physiologically most common tereoisomer and is abundantly (but not universally) distributed throughout much of the biological system. myo-Inositol is an essential polyol in eukaryotes, where its phospholipid derivative phosphatidylinositol (PI) is an important constituent of phospholipid membranes. PI is also cleaved by phospholipase C to generate inositol phosphate (IP) and diacyglycerol, both of which are central cell signalling molecules. In prokaryotes inositol is not as widely spread as in eukaryotes. While it is commonly found in archaebacteria, where its derivatives serve an important role in osmotic protection at high temperatures [PMID 12220406], it is absent (or present in very low amounts) from most eubacteria, with the exception of the Actinomycetales group, which includes the streptomycetes, corynebacteria and mycobacteria. In these organisms a phosphorylated inositol is an intermediate in the synthesis of a major thiol called mycothiol [PMID 11544359]. Mycothiol is important in maintaining the redox balance in the cell, in protection from oxidative stress, and in cysteine storage. In addition, the corynebacteria and mycobacteria produce several cell wall lipoglycans from PI. In these compounds the lipid moieties which are attached to the PI act as anchors in the cell envelope. PI-containing molecules have been shown to be essential for growth of the fast-growing species Mycobacterium smegmatis, as mutants lacking PI synthase are not viable [PMID 10889206]. In most other eubacteria inositol compounds (small soluble molecules or lipids) are undetected or represent very minor components. Earlier work found that various strains of Escherichia coli, Salmonella enterica enterica serovar Typhimurium and Pseudomonas sp. did not contain any PI [PMID 4552305, 844323]. Later work discovered readily measurable amounts of PI and PI synthase in Pseudomonas syringae, Pantoea agglomerans, and Ice+ strains of Escherichia coli (these are strains that promote ice-nucleation) [PMID 1848220]. However, phosphatidylinositol in these Escherichia coli strains represents less than 0.01% of total phospholipid in the cells [PMID 1848220]. In all myo-inositol-producing organisms studied to date myo-inositol is produced via dephosphorylation of L-myo-inositol 1-phosphate, which is generated from glucose 6-phosphate in a rate-limiting step by L-myo-inositol 1-phosphate synthase (MIPS).

Steps:
1. D-glucopyranose 6-phosphate => 1D-myo-inositol 3-monophosphate (EC 5.5.1.4; MYO-INOSITOL-1-PHOSPHATE-SYNTHASE-RXN)
   enzyme: unnamed (annotated "inositol biosynthetic process"), encoded by BRADI1G71667, BRADI3G25600
2. 1D-myo-inositol 3-monophosphate + H2O => myo-inositol + phosphate (EC 3.1.3.25; MYO-INOSITOL-1OR-4-MONOPHOSPHATASE-RXN)
   enzyme: inositol or phosphatidylinositol phosphatase activity, encoded by BRADI2G09540, BRADI3G05226, BRADI1G15350

Genes (5): BRADI1G71667, BRADI3G25600, BRADI2G09540, BRADI3G05226, BRADI1G15350
